Brassinosteroid biosynthesis in Cucurbita moschata

Class: Plant hormone biosynthesis. Proteins placed by automatic annotation (unreviewed entries).

Member: 3-oxo-5alpha-steroid 4-dehydrogenase (NADP(+)) (EC 1.3.1.22). Genes: LOC111441400 (A0A6J1F1U8)
  a 3-oxo-5alpha-steroid + NADP(+) = a 3-oxo-Delta(4)-steroid + NADPH + H(+) [RHEA:54384]
